Organism: Shewanella piezotolerans WP3. Proteins placed by automatic annotation (unreviewed entries).

Member: phosphogluconate dehydratase (EC 4.2.1.12). Genes: edd (swp_2392, B8CM78)
  6-phospho-D-gluconate = 2-dehydro-3-deoxy-6-phospho-D-gluconate + H2O [RHEA:17277]

Pathway: Entner-Doudoroff pathway (carbohydrate metabolism) in Shewanella piezotolerans WP3.
